Threonine biosynthesis in Hirschia baltica ATCC 49814

Genome GCF_000023785.1 (Alphaproteobacteria); 2 of 3 orthologous groups present.

- SrkA, Homoserine kinase (COG2334; EC 2.7.1.39): HBAL_RS05230 (WP_015826887.1, 320 aa)
- ThrC, Threonine synthase (COG0498; EC 4.2.3.1): HBAL_RS05165 (WP_015826875.1, 462 aa)
Not found in this genome: ThrB (COG0083)
